Carbohydrate-active enzymes of one genome, by CAZy family (locus or protein name [GenBank protein]).
Glycoside Hydrolases (GH) in 18 proteins; GlycosylTransferases (GT) in 30 proteins; Carbohydrate Esterases (CE) in 6 proteins; Carbohydrate-Binding Modules (CBM) in 3 proteins

GH3 (1): HW450_08725 [QMV86504.1]
GH13 (6): HW450_05270 [QMV86127.1]; HW450_12360 [QMV85101.1]; HW450_11300 (TreS) [QMV84909.1]; HW450_02435 (TreY) [QMV85626.1]; HW450_07090 [QMV84147.1]; HW450_05265 [QMV86126.1]
GH25 (2): HW450_06815 [QMV84101.1]; HW450_08410 [QMV84391.1]
GH32 (1): HW450_02600 [QMV85652.1]
GH76 (1): HW450_09135 [QMV84523.1]
GH77 (1): HW450_11320 (MalQ) [QMV84913.1]
GHnc (3): HW450_02995 [QMV85719.1]; HW450_03800 [QMV85866.1]; HW450_03675 [QMV85844.1]
GT2 (8): HW450_06075 [QMV86269.1]; HW450_00440 [QMV85270.1]; HW450_08605 [QMV84426.1]; HW450_04315 [QMV85950.1]; HW450_08465 [QMV84401.1]; HW450_06080 [QMV86270.1]; HW450_05325 [QMV86461.1]; HW450_05335 [QMV86138.1]
GT4 (7): HW450_05720 [QMV86205.1]; HW450_02595 (GlgA) [QMV85651.1]; HW450_08700 [QMV84444.1]; HW450_11790 [QMV84997.1]; HW450_05945 (MshA) [QMV86245.1]; HW450_10835 [QMV84822.1]; HW450_01325 [QMV86390.1]
GT20 (1): HW450_09655 [QMV84618.1]
GT26 (1): HW450_05300 [QMV86132.1]
GT28 (1): HW450_11910 (MurG) [QMV85020.1]
GT35 (1): HW450_02310 (GlgP) [QMV85603.1]
GT39 (1): HW450_03295 [QMV85773.1]
GT51 (2): HW450_07120 [QMV84152.1]; HW450_06250 [QMV86301.1]
GT53 (1): HW450_08415 [QMV84392.1]
GT81 (1): HW450_02620 [QMV86419.1]
GT85 (1): HW450_08420 [QMV84393.1]
GT87 (3): HW450_12580 [QMV85140.1]; HW450_11820 [QMV85003.1]; HW450_05565 (fragment) [QMV86463.1]
GT119 (2): HW450_11905 [QMV86542.1]; HW450_08015 [QMV84318.1]
CE1 (3): HW450_08625 [QMV84430.1]; HW450_08620 [QMV84429.1]; HW450_08170 [QMV84347.1]
CE9 (1): HW450_10220 [QMV84712.1]
CE14 (2): HW450_02685 (MshB) [QMV85665.1]; HW450_02940 (McA) [QMV85709.1]
CBM48+GH13 (3): HW450_02465 (TreZ) [QMV85631.1]; HW450_02420 (GlgX) [QMV85623.1]; HW450_12355 (GlgB) [QMV85100.1]

Name of this entry: Corynebacterium hindlerae NML 93-0612.